Pathway: Polyketide sugar unit biosynthesis - Photobacterium damselae subsp. damselae
KEGG pathway pds00523
Organism: Photobacterium damselae subsp. damselae (Prokaryotes > Bacteria > other Gammaproteobacteria > Photobacterium)
Projected from a reference pathway through KEGG orthologs, so not all of it need apply to this organism.
Class: Metabolism > Metabolism of terpenoids and polyketides

dTDP-L-Rha biosynthesis, Glc-1P => dTDP-L-Rha (module M00793, complete in this genome):
(1) D-Glucose 1-phosphate => dTDP-glucose. dTTP + D-Glucose 1-phosphate <=> Diphosphate + dTDP-glucose (R02328, EC 2.7.7.24). Catalysed by glucose-1-phosphate thymidylyltransferase: CAY62_09855.
(2) dTDP-glucose => dTDP-4-oxo-6-deoxy-D-glucose. dTDP-glucose <=> dTDP-4-oxo-6-deoxy-D-glucose + H2O (R06513, EC 4.2.1.46). Catalysed by dTDP-glucose 4,6-dehydratase: CAY62_09860.
(3) dTDP-4-oxo-6-deoxy-D-glucose <=> dTDP-4-dehydro-beta-L-rhamnose (R06514, EC 5.1.3.13). Catalysed by dTDP-4-dehydrorhamnose 3,5-epimerase: CAY62_09845.
(4) dTDP-4-dehydro-beta-L-rhamnose => dTDP-L-rhamnose. dTDP-L-rhamnose + NADP+ <=> dTDP-4-dehydro-beta-L-rhamnose + NADPH + H+ (R02777, EC 1.1.1.133). Catalysed by dTDP-4-dehydrorhamnose reductase: CAY62_09850.

Compounds on the reference map, across all species:
D-Glucose 1-phosphate; dTDP-4-dehydro-beta-L-rhamnose; dTDP-glucose; dTDP-6-deoxy-beta-L-talose; dTDP-L-rhamnose; dTDP-4-amino-4,6-dideoxy-D-glucose; dTDP-D-glucuronate; dTDP-3,4-dioxo-2,6-dideoxy-D-glucose; dTDP-D-fucose; dTDP-4-dimethylamino-4,6-dideoxy-5-C-methyl-D-allose; dTDP-4-oxo-5-C-methyl-L-rhamnose; dTDP-4-amino-4,6-dideoxy-5-C-methyl-D-allose; dTDP-4-oxo-6-deoxy-D-glucose; dTDP-3-oxo-6-deoxy-D-glucose; dTDP-3-oxo-4,6-dideoxy-D-glucose; dTDP-3-amino-3,4,6-trideoxy-D-glucose; dTDP-D-desosamine; dTDP-6-deoxy-D-allose; dTDP-3-methyl-4-oxo-2,6-dideoxy-L-allose; dTDP-L-mycarose; Maltol; dTDP-L-megosamine; dTDP-L-olivose; dTDP-L-oleandrose; dTDP-4-oxo-2,6-dideoxy-D-glucose; dTDP-3-amino-3,6-dideoxy-D-glucose; dTDP-4-oxo-6-deoxy-D-allose; dTDP-4-oxo-2,6-dideoxy-L-mannose; dTDP-4-oxo-2,6-dideoxy-D-allose; dTDP-D-mycaminose; dTDP-3-amino-2,3,6-trideoxy-4-keto-D-glucose; dTDP-5-dimethyl-L-lyxose; dTDP-3-oxo-2,6-dideoxy-D-glucose; dTDP-2,6-dideoxy-D-kanosamine; dTDP-D-angolosamine; dTDP-4-oxo-2,3,6-trideoxy-D-glucose; dTDP-4-amino-2,3,4,6-tetradeoxy-D-glucose; dTDP-D-forosamine; dTDP-3-methyl-4-oxo-2,6-dideoxy-D-glucose; dTDP-3-amino-3,6-dideoxy-alpha-D-galactopyranose; dTDP-3-dimethylamino-3,6-dideoxy-alpha-D-galactopyranose; dTDP-3-dehydro-6-deoxy-alpha-D-galactopyranose; dTDP-3-acetamido-3,6-dideoxy-alpha-D-galactopyranose; dTDP-alpha-D-fucofuranose; dTDP-3-O-methyl-4-oxo-2,6-dideoxy-L-mannose; dTDP-3-N,N-dimethylamino-2,3,6-trideoxy-4-keto-D-glucose; dTDP-3-N,N-dimethylamino-4-oxo-2,3,6-trideoxy-L-allose; dTDP-4-hydroxyamino-4,6-dideoxy-alpha-D-glucose; dTDP-4-deoxy-4-thio-alpha-D-digitoxose; dTDP-3-O-methyl-beta-L-rhamnose; dTDP-4-oxo-alpha-D-xylose; dTDP-4-oxo-2-deoxy-alpha-D-pentos-2-ene; dTDP-4-oxo-2-deoxy-beta-L-xylose; dTDP-4-amino-2,4-dideoxy-beta-L-xylose; dTDP-4-methylamino-2,4-dideoxy-beta-L-xylose; dTDP-4-ethylamino-3-O-methyl-2,4-dideoxy-L-threo-pentopyranose; dTDP-3-methyl-4-oxo-alpha-D-ribopyranose; dTDP-madurosamine

Modules complete in this genome:
- dTDP-L-Rha biosynthesis, Glc-1P => dTDP-L-Rha (M00793)

Related pathways:
- Novobiocin biosynthesis; Amino sugar and nucleotide sugar metabolism; Streptomycin biosynthesis
